Organism: Streptomyces bathyalis. Proteins placed by automatic annotation (unreviewed entries).

Sub-pathway: pyridoxal 5'-phosphate from pyridoxine 5'-phosphate
Step 1 of 1: pyridoxal 5'-phosphate synthase (EC 1.4.3.5). Genes: pdxH (G4Z16_19575, A0A7T1TD79)
  pyridoxine 5'-phosphate + O2 = pyridoxal 5'-phosphate + H2O2 [RHEA:15149]
  pyridoxamine 5'-phosphate + O2 + H2O = pyridoxal 5'-phosphate + H2O2 + NH4(+) [RHEA:15817]

Pathway: pyridoxal 5'-phosphate salvage (cofactor metabolism) in Streptomyces bathyalis.
